MapMan bin: Protein homeostasis > protein quality control > ER Quality Control (ERQC) machinery > BiP chaperone system > co-chaperone (P58/ERdj6)
Species: Glycine max
Database: MapMan bin assignment (PLAZA 5.0)
Identifier: 19.1.1.2.3
Parent bin: Protein homeostasis > protein quality control > ER Quality Control (ERQC) machinery > BiP chaperone system

Genes assigned to this bin (2):
- LOC100804685 (dnaJ protein P58IPK homolog)
- LOC100781496 (dnaJ protein P58IPK homolog)
